A KEGG organism pathway
Organism: Idiomarina sp. X4 (Prokaryotes > Bacteria > other Gammaproteobacteria > Idiomarina)
The steps and any description are KEGG's general ones. This genome's genes are matched to them by orthology.

Genes:
  mutS (CWC33_00005): DNA mismatch repair protein MutS [K03555]
  CWC33_04060: DNA mismatch repair protein MutL [K03572]
  CWC33_03180: DNA mismatch repair endonuclease MutH [K03573]
  CWC33_05845: DNA helicase II [K03657; EC 5.6.2.4]
  CWC33_11480: exodeoxyribonuclease I [K01141; EC 3.1.11.1]
  CWC33_08480: exodeoxyribonuclease VII large subunit [K03601; EC 3.1.11.6]
  CWC33_07975: exodeoxyribonuclease VII small subunit [K03602; EC 3.1.11.6]
  recJ (CWC33_00295): single-stranded-DNA-specific exonuclease RecJ [K07462; EC 3.1.-.-]
  CWC33_03910: single-stranded DNA-binding protein [K03111]
  CWC33_10120: DNA polymerase III subunit alpha [K02337; EC 2.7.7.7]
  CWC33_05490: DNA polymerase III subunit beta [K02338; EC 2.7.7.7]
  CWC33_09365: DNA polymerase III subunit gamma/tau [K02343; EC 2.7.7.7]
  holA (CWC33_00980): DNA polymerase III subunit delta [K02340; EC 2.7.7.7]
  CWC33_11660: DNA polymerase III subunit delta' [K02341; EC 2.7.7.7]
  CWC33_02140: 3'-5' exonuclease [K02342; EC 2.7.7.7]
  CWC33_11255: DNA polymerase III subunit epsilon [K02342; EC 2.7.7.7]
  CWC33_10090: DNA polymerase III subunit epsilon [K02342; EC 2.7.7.7]
  CWC33_08785: DNA polymerase III subunit chi [K02339; EC 2.7.7.7]
  ligA (CWC33_10055): DNA ligase [K01972; EC 6.5.1.2]
  CWC33_06305: DNA adenine methylase [K06223; EC 2.1.1.72]

The pathway described above: Mismatch repair - Idiomarina sp. X4
KEGG pathway idi03430
Class: Genetic Information Processing > Replication and repair

DNA mismatch repair (MMR) is a highly conserved biological pathway that plays a key role in maintaining genomic stability. MMR corrects DNA mismatches generated during DNA replication, thereby preventing mutations from becoming permanent in dividing cells. MMR also suppresses homologous recombination and was recently shown to play a role in DNA damage signaling. Defects in MMR are associated with genome-wide instability, predisposition to certain types of cancer including HNPCC, resistance to certain chemotherapeutic agents, and abnormalities in meiosis and sterility in mammalian systems. The Escherichia coli MMR pathway has been extensively studied and is well characterized. In E. coli, the mismatch-activated MutS-MutL-ATP complex licenses MutH to incise the nearest unmethylated GATC sequence. UvrD and an exonuclease generate a gap. This gap is filled by pol III and DNA ligase. The GATC sites are then methylated by Dam. Several human MMR proteins have been identified based on their homology to E. coli MMR proteins. These include human homologs of MutS and MutL. Although E. coli MutS and MutL proteins are homodimers, human MutS and MutL homologs are heterodimers. The role of hemimethylated dGATC sites as a signal for strand discrimination is not conserved from E. coli to human. Human MMR is presumed to be nick-directed in vivo, and is thought to discriminate daughter and template strands using a strand-specific nick.
